D-glucarate degradation in Actibacterium lipolyticum

Class: Carbohydrate acid metabolism. Proteins placed by automatic annotation (unreviewed entries).

Sub-pathway: 2,5-dioxopentanoate from D-glucarate
Step 2 of 2: 5-dehydro-4-deoxyglucarate dehydratase (EC 4.2.1.41). Genes: COL8621_00269 (A0A238JLL0), COL8621_03602 (A0A238L9M9)
  5-dehydro-4-deoxy-D-glucarate + H(+) = 2,5-dioxopentanoate + CO2 + H2O [RHEA:24608]
